MapMan bin: Nucleotide metabolism > deoxynucleotides > biosynthesis > ribonucleoside-diphosphate reductase heterodimer > large subunit
Species: Utricularia gibba
Database: MapMan bin assignment (PLAZA 5.0)
Identifier: 6.3.1.1.1
Parent bin: Nucleotide metabolism > deoxynucleotides > biosynthesis > ribonucleoside-diphosphate reductase heterodimer

Genes assigned to this bin (2):
- unitig_899.g14622
- unitig_899.g14623
